# CENPA
Organism: Homo sapiens
Modification: phosphorylation
Evidence: text mining, prediction, high-throughput screens or automatic expansion of pathway diagrams; not curated as such by hand; the effect may be indirect
Protein name: Histone H3-like centromeric protein A

Proteins and sites reported downstream:
1. CENPA: Ser68 [REACH; PMID 28073008]